L-tryptophan biosynthesis in Massariosphaeria phaeospora

Class: Amino-acid biosynthesis. Proteins placed by automatic annotation (unreviewed entries).

Sub-pathway: L-tryptophan from chorismate
Step 4 of 5: indole-3-glycerol-phosphate synthase (EC 4.1.1.48); phosphoribosylanthranilate isomerase (EC 5.3.1.24); anthranilate synthase (EC 4.1.3.27). Genes: BDV95DRAFT_612954 (A0A7C8HZZ0)
  1-(2-carboxyphenylamino)-1-deoxy-D-ribulose 5-phosphate + H(+) = (1S,2R)-1-C-(indol-3-yl)glycerol 3-phosphate + CO2 + H2O [RHEA:23476]
  N-(5-phospho-beta-D-ribosyl)anthranilate = 1-(2-carboxyphenylamino)-1-deoxy-D-ribulose 5-phosphate [RHEA:21540]
  chorismate + L-glutamine = anthranilate + pyruvate + L-glutamate + H(+) [RHEA:21732]
Step 5 of 5: tryptophan synthase (EC 4.2.1.20). Genes: BDV95DRAFT_649713 (A0A7C8I771)
  (1S,2R)-1-C-(indol-3-yl)glycerol 3-phosphate + L-serine = D-glyceraldehyde 3-phosphate + L-tryptophan + H2O [RHEA:10532]

Not placed at a step:
Other members. Genes: BDV95DRAFT_585053 (A0A7C8HZF6)
